Pathway: Oxidative phosphorylation - Sinorhizobium garamanticum
KEGG pathway egi00190
Organism: Sinorhizobium garamanticum (Prokaryotes > Bacteria > Alphaproteobacteria > Sinorhizobium)
Derived from the reference map by orthology, which does not show that the pathway is active here.
Class: Metabolism > Energy metabolism

## Reactions
  Ubiquinone + NADH + H+ => Ubiquinol + NAD+. Ubiquinone + NADH + H+ + 4 H+ <=> Ubiquinol + NAD+ + 4 H+ (R11945, EC 7.1.1.2). Catalysed by NADH-quinone oxidoreductase subunit A: PZN02_003858, PZN02_005564; NADH-quinone oxidoreductase subunit B: PZN02_003857, PZN02_005565; NADH-quinone oxidoreductase subunit C: PZN02_003856.

## Compounds on the reference map, across all species
H2O; ATP; NAD+; NADH; Oxygen; ADP; Orthophosphate; Diphosphate; Succinate; H+; Fumarate; Triphosphate

## Modules complete in this genome
  Cytochrome c oxidase, cbb3-type (M00156)
  NADH:quinone oxidoreductase, prokaryotes (M00144)
  Succinate dehydrogenase, prokaryotes (M00149)
  Cytochrome bc1 complex respiratory unit (M00151)
  Cytochrome c oxidase, prokaryotes (M00155)
  F-type ATPase, prokaryotes and chloroplasts (M00157)
